Lipopolysaccharide biosynthesis in Rhodoferax sediminis

Class: Bacterial outer membrane biogenesis. Proteins placed by automatic annotation (unreviewed entries).

Member: 3-deoxy-8-phosphooctulonate synthase (EC 2.5.1.55). Genes: kdsA (EUB48_13605, A0A515DCU4)
  D-arabinose 5-phosphate + phosphoenolpyruvate + H2O = 3-deoxy-alpha-D-manno-2-octulosonate-8-phosphate + phosphate [RHEA:14053]
